Organism: Schrenkiella parvula
Source: MapMan bin assignment (PLAZA 5.0)

Polygalacturonase activities (8):
Sp2g15720, Sp3g06880, Sp7g18500, Sp2g04420, Sp4g24120, Sp7g18510, Sp5g25480, Sp5g05090

Pectate lyase (23):
Sp5g22760, Sp1g12790, Sp2g19290, Sp7g10680, Sp3g00830, Sp3g21680, Sp6g34030, Sp3g22440, Sp7g20230, Sp3g05950, Sp1g10590, Sp5g09140, Sp2g16590, Sp6g17630, Sp6g28960, Sp7g14270, Sp2g13830, Sp2g26320, Sp6g38440, Sp1g03520, Sp7g22760, Sp7g11490, Sp5g07500

Lyase (6):
Sp4g15460, Sp6g09060, Sp1g21630, Sp1g15300, Sp5g33500, Sp4g22640

Acetylesterase (13):
Sp1g08150 Sp2g05920 Sp2g10220 Sp2g21310 Sp2g23410 Sp3g04800 Sp3g07790 Sp4g28960 Sp5g01310 Sp6g06050 Sp7g18030 Sp7g18040 SpUn0028_0020

MapMan bin: Cell wall organisation > pectin > modification and degradation
Identifier: 21.3.5
Parent bin: Cell wall organisation > pectin
Child terms with annotated genes: Cell wall organisation > pectin > modification and degradation > polygalacturonase activities (8); Cell wall organisation > pectin > modification and degradation > pectate lyase (23); Cell wall organisation > pectin > modification and degradation > pectin lyase (6); Cell wall organisation > pectin > modification and degradation > pectin acetylesterase (13)
